Biotin metabolism - Marilutibacter alkalisoli
KEGG pathway lyj00780
Organism: Marilutibacter alkalisoli (Prokaryotes > Bacteria > other Gammaproteobacteria > Marilutibacter)
The steps and any description are KEGG's general ones. This genome's genes are matched to them by orthology.
Class: Metabolism > Metabolism of cofactors and vitamins

[Pimeloyl-ACP biosynthesis, BioC-BioH pathway, malonyl-ACP => pimeloyl-ACP (module M00572, complete in this genome)]
(1) Malonyl-[acyl-carrier protein] => Malonyl-[acp] methyl ester. S-Adenosyl-L-methionine + Malonyl-[acyl-carrier protein] <=> S-Adenosyl-L-homocysteine + Malonyl-[acp] methyl ester (R09543, EC 2.1.1.197). Catalysed by malonyl-CoA O-methyltransferase: bioC (FKV23_16390).
(2) Malonyl-[acp] methyl ester => 3-Ketoglutaryl-[acp] methyl ester. Malonyl-[acp] methyl ester + Malonyl-[acyl-carrier protein] <=> 3-Ketoglutaryl-[acp] methyl ester + CO2 + Acyl-carrier protein (R10115, EC 2.3.1.179, 2.3.1.41). Catalysed by 3-oxoacyl-[acyl-carrier-protein] synthase I: FKV23_15775; 3-oxoacyl-[acyl-carrier-protein] synthase II: fabF (FKV23_10790).
(3) 3-Ketoglutaryl-[acp] methyl ester => 3-Hydroxyglutaryl-[acp] methyl ester. 3-Ketoglutaryl-[acp] methyl ester + NADPH + H+ <=> 3-Hydroxyglutaryl-[acp] methyl ester + NADP+ (R10116, EC 1.1.1.100). Catalysed by 3-oxoacyl-[acyl-carrier protein] reductase: FKV23_07550, fabG (FKV23_10800), fabG (FKV23_15840).
(4) 3-Hydroxyglutaryl-[acp] methyl ester => Enoylglutaryl-[acp] methyl ester. 3-Hydroxyglutaryl-[acp] methyl ester <=> Enoylglutaryl-[acp] methyl ester + H2O (R10117, EC 4.2.1.59). Catalysed by 3-hydroxyacyl-[acyl-carrier-protein] dehydratase: FKV23_00785, fabZ (FKV23_11530).
(5) Enoylglutaryl-[acp] methyl ester => Glutaryl-[acp] methyl ester. Enoylglutaryl-[acp] methyl ester + NADPH + H+ <=> Glutaryl-[acp] methyl ester + NADP+ (R10118, EC 1.3.1.10). Catalysed by enoyl-[acyl-carrier protein] reductase I: FKV23_10990.
(6) Glutaryl-[acp] methyl ester => 3-Ketopimeloyl-[acp] methyl ester. Glutaryl-[acp] methyl ester + Malonyl-[acyl-carrier protein] <=> 3-Ketopimeloyl-[acp] methyl ester + CO2 + Acyl-carrier protein (R10119, EC 2.3.1.179, 2.3.1.41). Catalysed by 3-oxoacyl-[acyl-carrier-protein] synthase I: FKV23_15775; 3-oxoacyl-[acyl-carrier-protein] synthase II: fabF.
(7) 3-Ketopimeloyl-[acp] methyl ester => 3-Hydroxypimeloyl-[acp] methyl ester. 3-Ketopimeloyl-[acp] methyl ester + NADPH + H+ <=> 3-Hydroxypimeloyl-[acp] methyl ester + NADP+ (R10120, EC 1.1.1.100). Catalysed by 3-oxoacyl-[acyl-carrier protein] reductase: FKV23_07550, fabG.
(8) 3-Hydroxypimeloyl-[acp] methyl ester => Enoylpimeloyl-[acp] methyl ester. 3-Hydroxypimeloyl-[acp] methyl ester <=> Enoylpimeloyl-[acp] methyl ester + H2O (R10121, EC 4.2.1.59). Catalysed by 3-hydroxyacyl-[acyl-carrier-protein] dehydratase: FKV23_00785, fabZ.
(9) Enoylpimeloyl-[acp] methyl ester => Pimeloyl-[acyl-carrier protein] methyl ester. Enoylpimeloyl-[acp] methyl ester + NADPH + H+ <=> Pimeloyl-[acyl-carrier protein] methyl ester + NADP+ (R10122, EC 1.3.1.10). Catalysed by enoyl-[acyl-carrier protein] reductase I: FKV23_10990.
(10) Pimeloyl-[acyl-carrier protein] methyl ester => Pimeloyl-[acyl-carrier protein]. Pimeloyl-[acyl-carrier protein] methyl ester + H2O <=> Pimeloyl-[acyl-carrier protein] + Methanol (R09725, EC 3.1.1.85). Catalysed by pimeloyl-[acyl-carrier protein] methyl ester esterase: bioH (FKV23_16385).

[Biotin biosynthesis, pimeloyl-ACP/CoA => biotin (module M00123, complete in this genome)]
(1) Pimeloyl-[acyl-carrier protein] => 8-Amino-7-oxononanoate. Pimeloyl-[acyl-carrier protein] + L-Alanine <=> 8-Amino-7-oxononanoate + Acyl-carrier protein + CO2 (R10124, EC 2.3.1.47). Catalysed by 8-amino-7-oxononanoate synthase: bioF (FKV23_16380).
(2) New starting compound: Pimeloyl-CoA => 8-Amino-7-oxononanoate. Pimeloyl-CoA + L-Alanine <=> 8-Amino-7-oxononanoate + CoA + CO2 (R03210, EC 2.3.1.47). Catalysed by 8-amino-7-oxononanoate synthase: bioF.
(3) 8-Amino-7-oxononanoate => 7,8-Diaminononanoate. S-Adenosyl-L-methionine + 8-Amino-7-oxononanoate <=> S-Adenosyl-4-methylthio-2-oxobutanoate + 7,8-Diaminononanoate (R03231, EC 2.6.1.62). Catalysed by adenosylmethionine---8-amino-7-oxononanoate aminotransferase: FKV23_12460.
(4) 7,8-Diaminononanoate => Dethiobiotin. ATP + 7,8-Diaminononanoate + CO2 <=> ADP + Orthophosphate + Dethiobiotin (R03182, EC 6.3.3.3). Catalysed by dethiobiotin synthetase: bioD (FKV23_02175).
(5) Dethiobiotin => Biotin. Dethiobiotin + Sulfur donor + 2 S-Adenosyl-L-methionine + 2 e- + 2 H+ <=> Biotin + 2 L-Methionine + 2 5'-Deoxyadenosine (R01078, EC 2.8.1.6). Catalysed by biotin synthase: bioB (FKV23_16375).

[Further reactions]
* 8-Amino-7-(carboxyamino)nonanoate => Dethiobiotin. 8-Amino-7-(carboxyamino)nonanoate + ATP <=> Dethiobiotin + ADP + Orthophosphate (R12934, EC 6.3.3.3). Catalysed by dethiobiotin synthetase: bioD.
* Biotin => Biotinyl-5'-AMP. ATP + Biotin <=> Diphosphate + Biotinyl-5'-AMP (R01074, EC 6.3.4.15). Catalysed by BirA family transcriptional regulator, biotin operon repressor / biotin---[acetyl-CoA-carboxylase] ligase: birA (FKV23_14215).
* Biotinyl-5'-AMP => Holo-[carboxylase]. Biotinyl-5'-AMP + Apo-[carboxylase] <=> AMP + Holo-[carboxylase] (R05145, EC 6.3.4.15). Catalysed by BirA family transcriptional regulator, biotin operon repressor / biotin---[acetyl-CoA-carboxylase] ligase: birA.

[Modules complete in this genome]
* Biotin biosynthesis, pimeloyl-ACP/CoA => biotin (M00123)
* Pimeloyl-ACP biosynthesis, BioC-BioH pathway, malonyl-ACP => pimeloyl-ACP (M00572)
